Protein homeostasis > ubiquitin-proteasome system > ubiquitin-fold protein conjugation > ubiquitin conjugation (ubiquitylation) > polyubiquitination
Physcomitrium patens, MapMan bin assignment (PLAZA 5.0)

Identifier: 19.2.2.1.5
Parent bin: Protein homeostasis > ubiquitin-proteasome system > ubiquitin-fold protein conjugation > ubiquitin conjugation (ubiquitylation)
Child terms with annotated genes: Protein homeostasis > ubiquitin-proteasome system > ubiquitin-fold protein conjugation > ubiquitin conjugation (ubiquitylation) > polyubiquitination > Ubc13-Uev1 conjugating E2 complex (7); Protein homeostasis > ubiquitin-proteasome system > ubiquitin-fold protein conjugation > ubiquitin conjugation (ubiquitylation) > polyubiquitination > ligating E3 protein (RGLG) (4)

Protein homeostasis > ubiquitin-proteasome system > ubiquitin-fold protein conjugation > ubiquitin conjugation (ubiquitylation) > polyubiquitination > Ubc13-Uev1 conjugating E2 complex (7):
- LOC112278186 (ubiquitin-conjugating enzyme E2 variant 1D)
- LOC112278777 (ubiquitin-conjugating enzyme E2 7)
- LOC112281613 (ubiquitin-conjugating enzyme E2 variant 1D)
- LOC112284345 (ubiquitin-conjugating enzyme E2 13)
- LOC112284770 (ubiquitin-conjugating enzyme E2 variant 1C)
- Pp3c1_29770
- Pp3c1_30730

Protein homeostasis > ubiquitin-proteasome system > ubiquitin-fold protein conjugation > ubiquitin conjugation (ubiquitylation) > polyubiquitination > ligating E3 protein (RGLG) (4):
LOC112286011, LOC112278782, LOC112276413, LOC112275577
